Organism: Corallococcus aberystwythensis. Proteins placed by automatic annotation (unreviewed entries).

Member: molybdopterin synthase (EC 2.8.1.12). Genes: D7W81_10570 (A0A3A8QLR1)
  2 [molybdopterin-synthase sulfur-carrier protein]-C-terminal-Gly-aminoethanethioate + cyclic pyranopterin phosphate + H2O = molybdopterin + 2 [molybdopterin-synthase sulfur-carrier protein]-C-terminal Gly-Gly + 2 H(+) [RHEA:26333]
Member: molybdopterin molybdotransferase (EC 2.10.1.1). Genes: D7W81_31610 (A0A3A8PLL4), D7W81_11350 (A0A3A8QMZ8)
  adenylyl-molybdopterin + molybdate = Mo-molybdopterin + AMP + H(+) [RHEA:35047]
Member: GTP 3',8-cyclase (EC 4.1.99.22). Genes: moaA (D7W81_01840, A0A3A8R2M4)
  GTP + AH2 + S-adenosyl-L-methionine = (8S)-3',8-cyclo-7,8-dihydroguanosine 5'-triphosphate + 5'-deoxyadenosine + L-methionine + A + H(+) [RHEA:49576]
Member: cyclic pyranopterin monophosphate synthase (EC 4.6.1.17). Genes: moaC (D7W81_38755, A0A3A8PC14)
  (8S)-3',8-cyclo-7,8-dihydroguanosine 5'-triphosphate = cyclic pyranopterin phosphate + diphosphate [RHEA:49580]
Other members. Genes: D7W81_26830 (A0A3A8PTK3)

Pathway: molybdopterin biosynthesis (cofactor biosynthesis) in Corallococcus aberystwythensis.
